Organism: Setaria italica
Source: MapMan bin assignment (PLAZA 5.0)

Genes assigned to this bin (1):
- Seita.9G409300

MapMan bin: Protein biosynthesis > ribosome biogenesis > small ribosomal subunit (SSU) > SSU processome > pre-40S ribosomal subunit nuclear assembly > assembly factor (UTP14)
Identifier: 17.1.3.2.1.11
Parent bin: Protein biosynthesis > ribosome biogenesis > small ribosomal subunit (SSU) > SSU processome > pre-40S ribosomal subunit nuclear assembly
